Disease: Attenuated Familial Adenomatous Polyposis
Species: Mus musculus
Database: Rat Genome Database disease ontology annotations
Identifier: DOID:9006802
Synonyms: AFAP; Familial Adenomatous Polyposis, Attenuated
Parent terms: is a familial adenomatous polyposis
Evidence codes: ISO sequence orthology

Genes annotated directly (1):
- Apc (APC, WNT signaling pathway regulator): ISO from ClinVar PMID:11257105
